Pathway: Glycerolipid metabolism - Bradyrhizobium septentrionale
KEGG pathway bsep00561
Organism: Bradyrhizobium septentrionale (Prokaryotes > Bacteria > Alphaproteobacteria > Bradyrhizobium)
The steps and any description are KEGG's general ones. This genome's genes are matched to them by orthology.
Class: Metabolism > Lipid metabolism

Reactions:
1-Acyl-sn-glycerol 3-phosphate => Phosphatidate. Phosphatidate + CoA <=> 1-Acyl-sn-glycerol 3-phosphate + Acyl-CoA (R02241, EC 2.3.1.51). Catalysed by 1-acyl-sn-glycerol-3-phosphate acyltransferase: HAP48_0010150.
1,2-Diacyl-sn-glycerol => Triacylglycerol. Triacylglycerol + CoA <=> 1,2-Diacyl-sn-glycerol + Acyl-CoA (R02251, EC 2.3.1.20). Catalysed by wax synthase / diacylglycerol O-acyltransferase: HAP48_0030255.
Glycerol => sn-Glycerol 3-phosphate. ATP + Glycerol <=> ADP + sn-Glycerol 3-phosphate (R00847, EC 2.7.1.30). Catalysed by glycerol kinase: glpK (HAP48_0011720).
Acyl phosphate + sn-Glycerol 3-phosphate => 1-Acyl-sn-glycerol 3-phosphate. Acyl phosphate + sn-Glycerol 3-phosphate <=> 1-Acyl-sn-glycerol 3-phosphate + Orthophosphate (R12241, EC 2.3.1.275). Catalysed by acyl phosphate:glycerol-3-phosphate acyltransferase: plsY (HAP48_0010535), HAP48_0024885, HAP48_0027145, plsY (HAP48_0041855).
1,2-Diacyl-sn-glycerol => Phosphatidate. ATP + 1,2-Diacyl-sn-glycerol <=> ADP + Phosphatidate (R02240, EC 2.7.1.107). Catalysed by diacylglycerol kinase (ATP): HAP48_0034035.
1,2-Diacyl-sn-glycerol => 1,2-Diacyl-3-alpha-D-glucosyl-sn-glycerol. UDP-glucose + 1,2-Diacyl-sn-glycerol <=> UDP + 1,2-Diacyl-3-alpha-D-glucosyl-sn-glycerol (R10850, EC 2.4.1.337). Catalysed by 1,2-diacylglycerol 3-alpha-glucosyltransferase/glucuronosyltransferase: HAP48_0003115, HAP48_0047185.
Glycerone => Glycerone phosphate. Phosphoenolpyruvate + Glycerone <=> Pyruvate + Glycerone phosphate (R01012, EC 2.7.1.121). Catalysed by phosphoenolpyruvate---glycerone phosphotransferase subunit DhaK: dhaK (HAP48_0033440); phosphoenolpyruvate---glycerone phosphotransferase subunit DhaL: dhaL (HAP48_0033415).
D-Glyceraldehyde <=> D-Glycerate. D-Glyceraldehyde + NAD+ + H2O <=> D-Glycerate + NADH + H+ (R01752, EC 1.2.1.3). Catalysed by aldehyde dehydrogenase (NAD+): HAP48_0021510, HAP48_0029930, HAP48_0030000, HAP48_0033185.
D-Glycerate => 2-Phospho-D-glycerate. D-Glycerate + ATP <=> 2-Phospho-D-glycerate + ADP (R08572, EC 2.7.1.165). Catalysed by glycerate 2-kinase: HAP48_0007850, HAP48_0019080.
Acyl-[acyl-carrier protein] => Acyl phosphate. Acyl-[acyl-carrier protein] + Orthophosphate <=> Acyl phosphate + Acyl-carrier protein (R12240, EC 2.3.1.274). Catalysed by phosphate acyltransferase: plsX (HAP48_0041275).
